Streptococcus agalactiae ILRI112
================================

Carbohydrate-active enzymes of this genome, by CAZy family (locus or protein name [GenBank protein]).
Taxonomy ID: 1318615
Lineage: cellular organisms; Bacteria; Bacillati; Bacillota; Bacilli; Lactobacillales; Streptococcaceae; Streptococcus; Streptococcus agalactiae
Glycoside Hydrolases (GH) in 22 proteins; GlycosylTransferases (GT) in 34 proteins; Polysaccharide Lyases (PL) in 2 proteins; Carbohydrate Esterases (CE) in 4 proteins; Carbohydrate-Binding Modules (CBM) in 8 proteins

GH1 (3): SAIL_9370 [CCW41954.1]; SAIL_12150 (fragment) [CCW42232.1]; SAIL_12160 (fragment) [CCW42233.1]
GH2 (1): SAIL_8430 [CCW41860.1]
GH3 (1): SAIL_8500 [CCW41867.1]
GH13 (3): SAIL_19430 [CCW42954.1]; SAIL_8530 [CCW41870.1]; SAIL_2610 [CCW41310.1]
GH23 (2): SAIL_7300 [CCW41747.1]; SAIL_11850 [CCW42202.1]
GH25 (1): SAIL_9000 [CCW41917.1]
GH32 (1): SAIL_17480 [CCW42760.1]
GH33 (1): SAIL_19510 [CCW42962.1]
GH36 (1): SAIL_5440 [CCW41562.1]
GH73 (2): SAIL_1530 [CCW41208.1]; SAIL_19290 [CCW42940.1]
GH77 (1): SAIL_15000 [CCW42512.1]
GH88 (1): SAIL_19180 [CCW42929.1]
GHnc (1): SAIL_21420 [CCW43152.1]
GT1 (3): SAIL_8200 [CCW41837.1]; SAIL_12870 (fragment) [CCW42301.1]; SAIL_12880 (fragment) [CCW42302.1]
GT2 (10): SAIL_14820 [CCW42494.1]; SAIL_14720 [CCW42484.1]; SAIL_15400 [CCW42552.1]; SAIL_12850 [CCW42299.1]; SAIL_14690 [CCW42481.1]; SAIL_14730 [CCW42485.1]; SAIL_16060 [CCW42618.1]; SAIL_14810 [CCW42493.1]; SAIL_12840 [CCW42298.1]; SAIL_15160 [CCW42528.1]
GT4 (5): SAIL_14680 [CCW42480.1]; SAIL_8550 [CCW41872.1]; SAIL_15090 [CCW42521.1]; SAIL_14830 [CCW42495.1]; SAIL_8540 [CCW41871.1]
GT5 (1): SAIL_10000 [CCW42017.1]
GT8 (6): SAIL_15080 [CCW42520.1]; SAIL_15200 [CCW42532.1]; SAIL_9570 [CCW41974.1]; SAIL_15170 [CCW42529.1]; SAIL_15190 (fragment) [CCW42531.1]; SAIL_15180 (fragment) [CCW42530.1]
GT28 (1): SAIL_5940 [CCW41612.1]
GT35 (1): SAIL_14990 [CCW42511.1]
GT51 (3): SAIL_3690 [CCW41402.1]; SAIL_2280 [CCW41277.1]; SAIL_20690 [CCW43079.1]
GT101 (1): SAIL_15150 [CCW42527.1]
GT113 (1): SAIL_15210 [CCW42533.1]
GT119 (2): SAIL_9050 [CCW41922.1]; SAIL_6650 [CCW41682.1]
PL12 (1): SAIL_19140 [CCW42925.1]
CE4 (1): SAIL_9690 [CCW41986.1]
CE7 (1): SAIL_770 [CCW41150.1]
CE9 (2): SAIL_3350 (fragment) [CCW41368.1]; SAIL_3340 (fragment) [CCW41367.1]
CBM41+CBM41+CBM48+GH13 (1): SAIL_13330 [CCW42347.1]
CBM41+CBM48+GH13 (1): SAIL_9960 [CCW42013.1]
CBM48+GH13 (1): SAIL_9970 [CCW42014.1]
CBM50 (2): SAIL_21430 [CCW43153.1]; SAIL_680 [CCW41141.1]
CBM70+PL8 (1): SAIL_13150 [CCW42329.1]